EMBL GEMs Oceanobacillus senegalensis Marseille P3587: Cofactor and Prosthetic Group Biosynthesis
Organism: Oceanobacillus senegalensis Marseille P3587
101 reactions and 89 genes.
The model file names no subsystems; reactions are grouped by the subsystem or pathway that their identifiers have in BiGG, VMH, KEGG or MetaCyc, so a group may be only a fragment of its pathway.

1. 4-amino-4-deoxychorismate synthase (ADCS), EC 2.6.1.85
   Chorismate + L-Glutamine → 4-amino-4-deoxychorismate + L-Glutamate  (cytosol)

2. 4-aminobenzoate synthase (ADCL), EC 4.1.3.38
   4-amino-4-deoxychorismate → 4-Aminobenzoate + H+ + Pyruvate  (cytosol)
   Genes: WP_085991828.1

3. Dihydropteroate synthase (DHPS2), EC 2.5.1.15
   4-Aminobenzoate + 6-hydroxymethyl-dihydropterin pyrophosphate → Dihydropteroate + Diphosphate  (cytosol)
   Genes: WP_085993719.1

4. Dihydrofolate synthase (DHFS), EC 6.3.2.17
   ATP + Dihydropteroate + L-Glutamate → ADP + 7,8-Dihydrofolate + H+ + Phosphate  (cytosol)
   Genes: WP_085992915.1

5. Dihydrofolate reductase (DHFR), EC 1.5.1.3
   7,8-Dihydrofolate + H+ + NADPH ⇌ NADP+ + 5,6,7,8-Tetrahydrofolate  (cytosol)
   Genes: WP_085992071.1

6. Glutamyl-tRNA synthetase (GLUTRS), EC 6.1.1.24
   ATP + L-Glutamate + TRNA (Glu) → AMP + L-Glutamyl-tRNA(Glu) + Diphosphate  (cytosol)
   Genes: WP_085993707.1

7. Glutamyl-tRNA reductase (GLUTRR), EC 1.2.1.70
   L-Glutamyl-tRNA(Glu) + H+ + NADPH → L-Glutamate 1-semialdehyde + NADP+ + TRNA (Glu)  (cytosol)
   Genes: WP_085991769.1

8. Glutamate-1-semialdehyde aminotransferase (G1SAT), EC 5.4.3.8
   L-Glutamate 1-semialdehyde ⇌ 5-Amino-4-oxopentanoate  (cytosol)
   Genes: WP_085991773.1 or WP_085993159.1

9. Porphobilinogen synthase (PPBNGS), EC 4.2.1.24
   2 5-Amino-4-oxopentanoate → H+ + 2 H2O + Porphobilinogen  (cytosol)
   Genes: WP_085991772.1

10. Hydroxymethylbilane synthase (HMBS), EC 4.3.1.8
   H2O + 4 Porphobilinogen → Hydroxymethylbilane + 4 Ammonium  (cytosol)
   Genes: WP_085991770.1

11. Uroporphyrinogen-III synthase (UPP3S), EC 4.2.1.75
   Hydroxymethylbilane → H2O + Uroporphyrinogen III  (cytosol)
   Genes: WP_085991771.1

12. Uroporphyrinogen methyltransferase (UPP3MT), EC 2.1.1.107
   2 S-Adenosyl-L-methionine + Uroporphyrinogen III → 2 S-Adenosyl-L-homocysteine + Dihydrosirohydrochlorin + H+  (cytosol)

13. Sirohydrochlorin dehydrogenase (NAD) (SHCHD2), EC 1.3.1.76
   Dihydrosirohydrochlorin + NAD+ → H+ + NADH + Sirohydrochlorin  (cytosol)
   Genes: WP_085993111.1

14. Sirohydrochlorin ferrochelatase (SHCHF), EC 4.99.1.4
   Fe2+ + Sirohydrochlorin → 3 H+ + Siroheme  (cytosol)
   Genes: WP_085993111.1

15. Uroporphyrinogen decarboxylase (uroporphyrinogen III) (UPPDC1), EC 4.1.1.37
   4 H+ + Uroporphyrinogen III → 4 CO2 + Coproporphyrinogen III  (cytosol)
   Genes: WP_085992780.1

16. Coproporphyrinogen oxidase (O2 required) (CPPPGO), EC 1.3.3.3
   Coproporphyrinogen III + 2 H+ + O2 → 2 CO2 + 2 H2O + Protoporphyrinogen IX  (cytosol)
   Genes: WP_085991859.1

17. Protoporphyrinogen oxidase (aerobic) (PPPGO), EC 1.3.3.4
   1.5 O2 + Protoporphyrinogen IX → 3 H2O + Protoporphyrin  (cytosol)
   Genes: WP_085992778.1 or WP_085994033.1

18. Ferrochelatase (FCLT), EC 4.99.1.1
   Fe2+ + Protoporphyrin → 2 H+ + Protoheme  (cytosol)

19. S-adenosylmethione:2-demthylmenaquinole methyltransferase (menaquinone 8) (AMMQLT8), EC 2.1.1.163
   2-Demethylmenaquinol 8 + S-Adenosyl-L-methionine → S-Adenosyl-L-homocysteine + H+ + Menaquinol 8  (cytosol)
   Genes: WP_085991554.1

20. 5-amino-6-(5-phosphoribosylamino)uracil reductase (APRAUR), EC 1.1.1.193
   5-Amino-6-(5'-phosphoribosylamino)uracil + H+ + NADPH → 5-Amino-6-(5'-phosphoribitylamino)uracil + NADP+  (cytosol)
   Genes: WP_085993588.1

21. Pyrimidine phosphatase (PMDPHT), EC 3.1.3.-
   5-Amino-6-(5'-phosphoribitylamino)uracil + H2O → 4-(1-D-Ribitylamino)-5-aminouracil + Phosphate  (cytosol)

22. Riboflavin synthase (RBFSa), EC 2.5.1.78
   4-(1-D-Ribitylamino)-5-aminouracil + 3,4-dihydroxy-2-butanone 4-phosphate → 6,7-Dimethyl-8-(1-D-ribityl)lumazine + 2 H2O + Phosphate  (cytosol)
   Genes: WP_085993197.1 or (WP_085993197.1 and WP_085993199.1)

23. Riboflavin synthase (RBFSb), EC 2.5.1.9
   2 6,7-Dimethyl-8-(1-D-ribityl)lumazine → 4-(1-D-Ribitylamino)-5-aminouracil + Riboflavin  (cytosol)
   Genes: WP_085993197.1 or (WP_085993197.1 and WP_085993199.1)

24. Riboflavin kinase (RBFK), EC 2.7.1.26
   ATP + Riboflavin → ADP + FMN + H+  (cytosol)
   Genes: WP_085992373.1

25. FMN adenylyltransferase (FMNAT), EC 2.7.7.2
   ATP + FMN + H+ → FAD + Diphosphate  (cytosol)
   Genes: WP_085992373.1

26. FMN reductase (FMNRx), EC 1.5.1.42
   FMN + H+ + NADH → Reduced FMN + NAD+  (cytosol)
   Genes: WP_085991968.1 or WP_085993872.1 or WP_085994488.1

27. FMN reductase (FMNRx2), EC 1.5.1.39
   FMN + H+ + NADPH → Reduced FMN + NADP+  (cytosol)
   Genes: WP_085993872.1 or WP_085994488.1

28. Aspartate 1-decarboxylase (ASP1DC), EC 4.1.1.15
   L-Aspartate + H+ → Beta-Alanine + CO2  (cytosol)
   Genes: WP_085991450.1

29. Pantothenate synthase (PANTS), EC 6.3.2.1
   Beta-Alanine + ATP + (R)-Pantoate → AMP + H+ + (R)-Pantothenate + Diphosphate  (cytosol)
   Genes: WP_085992662.1

30. Pantothenate kinase (PNTK), EC 2.7.1.33
   ATP + (R)-Pantothenate → D-4'-Phosphopantothenate + ADP + H+  (cytosol)
   Genes: WP_085991150.1 or WP_085993723.1

31. L-aspartate oxidase (ASPO3)
   L-Aspartate + Ubiquinone-8 → H+ + Iminoaspartate + Ubiquinol-8  (cytosol)
   Genes: WP_085994477.1

32. Quinolinate synthase (QULNS), EC 2.5.1.72
   Dihydroxyacetone phosphate + Iminoaspartate → 2 H2O + Phosphate + Quinolinate  (cytosol)

33. Nicotinate-nucleotide diphosphorylase (carboxylating) (NNDPR), EC 2.4.2.19
   2 H+ + 5-Phospho-alpha-D-ribose 1-diphosphate + Quinolinate → CO2 + Nicotinate D-ribonucleotide + Diphosphate  (cytosol)
   Genes: WP_085991564.1

34. L-aspartate oxidase (ASPO4)
   L-Aspartate + Menaquinone 8 → H+ + Iminoaspartate + Menaquinol 8  (cytosol)
   Genes: WP_085994477.1

35. L-aspartate oxidase (ASPO5), EC 1.5.99
   L-Aspartate + Fumarate → H+ + Iminoaspartate + Succinate  (cytosol)
   Genes: WP_085994477.1

36. L-aspartate oxidase (ASPO6), EC 1.4.3.16
   L-Aspartate + O2 → H+ + Hydrogen peroxide + Iminoaspartate  (cytosol)
   Genes: WP_085994477.1

37. Biotin synthase (BTS3r), EC 2.8.1.6
   Dethiobiotin + 2 Sulfur ⇌ Biotin + Hydrogen sulfide  (cytosol)

38. Cobinamide adenyltransferase (CBIAT), EC 2.5.1.17
   ATP + Cobinamide + H+ ⇌ Adenosyl cobinamide + Inorganic triphosphate  (cytosol)
   Genes: WP_085992665.1

39. Cob(I)alamin adenosyltransferase (CBLAT), EC 2.5.1.17
   ATP + Cob(I)alamin + H+ ⇌ Adenosylcobalamin + Inorganic triphosphate  (cytosol)
   Genes: WP_085992665.1

40. Cobinamide adenyltransferase (CBIAT_DELETE)
   ATP + Cobinamide + H2O → Adenosyl cobinamide + Phosphate + Diphosphate  (cytosol)
   Genes: WP_085992665.1

41. Cob(I)alamin adenosyltransferase (CBLAT_DELETE), EC 2.5.1.17
   ATP + Cob(I)alamin + H2O → Adenosylcobalamin + Phosphate + Diphosphate  (cytosol)
   Genes: WP_085992665.1

42. Cyclic pyranopterin monophosphate synthase (CPMPS), EC 4.1.99.18
   GTP + H2O → Cyclic pyranopterin monophosphate + Diphosphate  (cytosol)

43. Molybdopterin synthase (MPTS)
   Cyclic pyranopterin monophosphate + Cu2+ + 2 MoaD Protein with thiocarboxylate → 5 H+ + 2 MoaD Protein with carboxylate + Molybdopterin  (cytosol)

44. Molybdopterin synthase sulfurylase (MPTSS)
   ATP + H+ + MoaD Protein with carboxylate → MoaD Protein with bound AMP + Diphosphate  (cytosol)

45. MoaD sulfuration (nadh, assumed) (MOADSUx)
   IscS with bound sulfur + MoaD Protein with bound AMP + NADH → AMP + IscS sulfur acceptor protein + MoaD Protein with thiocarboxylate + NAD+  (cytosol)

46. ISC Cysteine desulfuration (ICYSDS)
   L-Cysteine + IscS sulfur acceptor protein → L-Alanine + IscS with bound sulfur  (cytosol)
   Genes: WP_085991818.1

47. Alanine transaminase (ALATA_L2)
   L-Alanine + Pyridoxal 5'-phosphate → Pyridoxamine 5'-phosphate + Pyruvate  (cytosol)
   Genes: WP_085993583.1

48. Hypothetical enyme (HYPOE), EC 3.1.3.74
   H2O + Pyridoxamine 5'-phosphate → Phosphate + Pyridoxamine  (cytosol)
   Genes: WP_085991473.1

49. Pyridoxamine kinase (PYDAMK), EC 2.7.1.35
   ATP + Pyridoxamine → ADP + H+ + Pyridoxamine 5'-phosphate  (cytosol)

50. Pyridoxamine 5'-phosphate oxidase (PYAM5PO), EC 1.4.3.5
   H2O + O2 + Pyridoxamine 5'-phosphate → Hydrogen peroxide + Ammonium + Pyridoxal 5'-phosphate  (cytosol)
   Genes: WP_085993428.1

51. D-alanine transaminase (ALATA_D2)
   D-Alanine + Pyridoxal 5'-phosphate → Pyridoxamine 5'-phosphate + Pyruvate  (cytosol)
   Genes: WP_085993583.1

52. Pyridoxal 5-phosphate phosphatase (PYDXPP), EC 3.1.3.74
   H2O + Pyridoxal 5'-phosphate → Phosphate + Pyridoxal  (cytosol)
   Genes: WP_085991331.1 or WP_085991473.1 or WP_085992754.1

53. Pyridoxal kinase (PYDXK), EC 2.7.1.35
   ATP + Pyridoxal → ADP + H+ + Pyridoxal 5'-phosphate  (cytosol)

54. Molybdopterin adenylyltransferase (MPTAT), EC 2.7.7.75
   ATP + H+ + Molybdopterin → Adenylated molybdopterin + Diphosphate  (cytosol)
   Genes: WP_085992595.1

55. Bis-molybdenum cofactor synthase (BMOCOS)
   Molybdenum cofactor + Adenylated molybdopterin → AMP + Bis-molybdenum cofactor + Cu2+  (cytosol)
   Genes: WP_085994450.1

56. Bis-molybdopterin guanine dinucleotide synthase (single GDP) (BMOGDS1)
   Bis-molybdenum cofactor + GTP + H+ → Bis-molybdopterin mono-guanine dinucleotide + Diphosphate  (cytosol)
   Genes: WP_085992596.1

57. Bis-molybdopterin guanine dinucleotide synthase (BMOGDS2)
   Bis-molybdopterin mono-guanine dinucleotide + GTP + H+ → Bis-molybdopterin guanine dinucleotide + Diphosphate  (cytosol)
   Genes: WP_085992596.1

58. Molybdenum cofactor synthase (MOCOS)
   2 H+ + Molybdate + Adenylated molybdopterin → AMP + Cu2+ + H2O + Molybdenum cofactor  (cytosol)
   Genes: WP_085994450.1

59. 3,4-Dihydroxy-2-butanone-4-phosphate synthase (DB4PS), EC 4.1.99.12
   D-Ribulose 5-phosphate → 3,4-dihydroxy-2-butanone 4-phosphate + Formate + H+  (cytosol)
   Genes: WP_085993198.1 or WP_085993587.1

60. FAD reductase (FADRx), EC 1.5.1.45
   FAD + H+ + NADH → FADH2 + NAD+  (cytosol)
   Genes: WP_085990968.1

61. Glutathione hydralase (periplasmic) (GTHRDHpp), EC 3.4.19, 3.4.19.13
   Reduced glutathione + H2O → Cys-Gly + L-Glutamate  (periplasm)
   Genes: WP_085994598.1

62. GTP cyclohydrolase I (GTPCI), EC 3.5.4.16
   GTP + H2O → 2-Amino-4-hydroxy-6-(erythro-1,2,3-trihydroxypropyl)dihydropteridine triphosphate + Formate + H+  (cytosol)
   Genes: WP_085991253.1 or WP_085992914.1

63. Dihydroneopterin triphosphate pyrophosphatase (DNTPPA), EC 3.6.1.67
   2-Amino-4-hydroxy-6-(erythro-1,2,3-trihydroxypropyl)dihydropteridine triphosphate + H2O → Dihydroneopterin monophosphate + H+ + Diphosphate  (cytosol)
   Genes: WP_085992004.1 or WP_085992978.1 or WP_085993289.1 or WP_085993381.1 or WP_085994149.1 or WP_085994399.1

64. Dihydroneopterin monophosphate dephosphorylase (DNMPPA), EC 3.6.1.-
   Dihydroneopterin monophosphate + H2O → Dihydroneopterin + Phosphate  (cytosol)
   Genes: WP_085992004.1 or WP_085992550.1 or WP_085993289.1 or WP_085993381.1

65. Dihydroneopterin aldolase reversible (DHNPA2r), EC 4.1.2.25
   Dihydroneopterin ⇌ 6-hydroxymethyl dihydropterin + Glycolaldehyde  (cytosol)
   Genes: WP_085991145.1 or WP_085993718.1

66. 6-hydroxymethyl-dihydropterin pyrophosphokinase (HPPK2), EC 2.7.6.3
   6-hydroxymethyl dihydropterin + ATP → 6-hydroxymethyl-dihydropterin pyrophosphate + AMP + H+  (cytosol)

67. GTP diphosphokinase (GTPDPK), EC 2.7.6.5
   ATP + GTP → AMP + Guanosine 3'-diphosphate 5'-triphosphate + H+  (cytosol)
   Genes: WP_085991810.1 or WP_085992707.1 or WP_085993497.1

68. Guanosine 3'-diphosphate 5'-triphosphate 3'-diphosphatase (GDPTPDP), EC 3.1.7.2
   Guanosine 3'-diphosphate 5'-triphosphate + H2O → GTP + Diphosphate  (cytosol)

69. Hydroxyethylthiazole kinase (HETZK), EC 2.7.1.50
   4-Methyl-5-(2-hydroxyethyl)-thiazole + ATP → 4-Methyl-5-(2-phosphoethyl)-thiazole + ADP + H+  (cytosol)
   Genes: WP_085993535.1

70. Thiamine-phosphate diphosphorylase (TMPPP), EC 2.5.1.3
   2-Methyl-4-amino-5-hydroxymethylpyrimidine diphosphate + 4-Methyl-5-(2-phosphoethyl)-thiazole + H+ → Diphosphate + Thiamin monophosphate  (cytosol)
   Genes: WP_085993534.1 or WP_085993536.1

71. Thiamine-phosphate kinase (TMPK), EC 2.7.4.16
   ATP + Thiamin monophosphate → ADP + Thiamine diphosphate  (cytosol)
   Genes: WP_085993413.1

72. Hydroxymethylpyrimidine kinase (ATP) (HMPK1), EC 2.7.1.49
   4-Amino-5-hydroxymethyl-2-methylpyrimidine + ATP → 4-Amino-2-methyl-5-phosphomethylpyrimidine + ADP + H+  (cytosol)
   Genes: WP_085992859.1 or WP_085992883.1 or WP_085993534.1

73. Phosphomethylpyrimidine kinase (PMPK), EC 2.7.4.7
   4-Amino-2-methyl-5-phosphomethylpyrimidine + ATP → 2-Methyl-4-amino-5-hydroxymethylpyrimidine diphosphate + ADP  (cytosol)
   Genes: WP_085992859.1 or WP_085992883.1 or WP_085993534.1

74. 2-Methyl-4-amino-5-hydroxymethylpyrimidine diphosphatase (2MAHMP)
   2-Methyl-4-amino-5-hydroxymethylpyrimidine diphosphate + H2O → 4-Amino-2-methyl-5-phosphomethylpyrimidine + H+ + Phosphate  (cytosol)
   Genes: WP_085991331.1

75. Isochorismate synthase (ICHORS), EC 5.4.4.2
   Chorismate ⇌ Isochorismate  (cytosol)
   Genes: WP_085991495.1

76. Isopentenyl-diphosphate D-isomerase (IPDDI), EC 5.3.3.2
   Isopentenyl diphosphate ⇌ Dimethylallyl diphosphate  (cytosol)
   Genes: WP_085993496.1

77. Dimethylallyltranstransferase (DMATT), EC 2.5.1.1
   Dimethylallyl diphosphate + Isopentenyl diphosphate → Geranyl diphosphate + Diphosphate  (cytosol)
   Genes: WP_085991944.1 or WP_085992664.1

78. Geranyltranstransferase (GRTT), EC 2.5.1.10
   Geranyl diphosphate + Isopentenyl diphosphate → Farnesyl diphosphate + Diphosphate  (cytosol)
   Genes: WP_085991944.1

79. Octaprenyl pyrophosphate synthase (OCTDPS), EC 2.5.1.90
   Farnesyl diphosphate + 5 Isopentenyl diphosphate → All-trans-Octaprenyl diphosphate + 5 Diphosphate  (cytosol)

80. 1,4-dihydroxy-2-naphthoate octaprenyltransferase (DHNAOT)
   1,4-Dihydroxy-2-naphthoate + All-trans-Octaprenyl diphosphate → 2-Demethylmenaquinone 8 + CO2 + H+ + Diphosphate  (cytosol)
   Genes: WP_085991494.1

81. 3-methyl-2-oxobutanoate hydroxymethyltransferase (MOHMT), EC 2.1.2.11
   3-Methyl-2-oxobutanoate + H2O + 5,10-Methylenetetrahydrofolate → 2-Dehydropantoate + 5,6,7,8-Tetrahydrofolate  (cytosol)
   Genes: WP_085994215.1

82. 2-dehydropantoate 2-reductase (DPR), EC 1.1.1.169
   2-Dehydropantoate + H+ + NADPH → NADP+ + (R)-Pantoate  (cytosol)
   Genes: WP_085993048.1 or WP_085993599.1

83. NAD diphosphatase (NADDP), EC 3.6.1.9
   H2O + NAD+ → AMP + 2 H+ + NMN  (cytosol)
   Genes: WP_085993297.1 or WP_085994149.1

84. Nicotinamide-nucleotide adenylyltransferase (NMNAT), EC 2.7.7.18
   ATP + H+ + NMN → NAD+ + Diphosphate  (cytosol)
   Genes: WP_085991846.1

85. NAD kinase (NADK), EC 2.7.1.23
   ATP + NAD+ → ADP + H+ + NADP+  (cytosol)
   Genes: WP_085992706.1

86. NAD synthase (nh3) (NADS1), EC 6.3.1.5
   ATP + Deamino-NAD+ + Ammonium → AMP + H+ + NAD+ + Diphosphate  (cytosol)
   Genes: WP_085991794.1

87. Nicotinamidase (NNAM), EC 3.5.1.19
   H2O + Nicotinamide → Nicotinate + Ammonium  (cytosol)
   Genes: WP_085993467.1

88. Nicotinic acid mononucleotide pyrophosphorylase (NAMNPP), EC 6.3.4.21
   ATP + H2O + Nicotinate + 5-Phospho-alpha-D-ribose 1-diphosphate → ADP + Nicotinate D-ribonucleotide + Phosphate + Diphosphate  (cytosol)
   Genes: WP_085991660.1

89. Phosphopantothenoylcysteine decarboxylase (PPCDC), EC 4.1.1.36
   N-((R)-4-Phosphopantothenoyl)-L-cysteine + H+ → CO2 + Pantetheine 4'-phosphate  (cytosol)
   Genes: WP_085992439.1

90. Pantetheine-phosphate adenylyltransferase (PTPATi), EC 2.7.7.3
   ATP + H+ + Pantetheine 4'-phosphate → Dephospho-CoA + Diphosphate  (cytosol)
   Genes: WP_085992491.1

91. Dephospho-CoA kinase (DPCOAK), EC 2.7.1.24
   ATP + Dephospho-CoA → ADP + CoA + H+  (cytosol)
   Genes: WP_085991719.1 or WP_085994225.1

92. Pyridoxine kinase (PYDXNK), EC 2.7.1.35
   ATP + Pyridoxine → ADP + H+ + Pyridoxine 5'-phosphate  (cytosol)

93. Pyridoxine 5'-phosphate oxidase (PDX5POi), EC 1.4.3.5
   O2 + Pyridoxine 5'-phosphate → Hydrogen peroxide + Pyridoxal 5'-phosphate  (cytosol)
   Genes: WP_085993428.1

94. Ribosylnicotinamide kinase (RNMK), EC 2.7.1.22
   ATP + N Ribosylnicotinamide C11H15N2O5 → ADP + H+ + NMN  (cytosol)
   Genes: WP_085991179.1

95. O-succinylbenzoate-CoA synthase (SUCBZS), EC 4.2.1.113
   2-Succinyl-6-hydroxy-2,4-cyclohexadiene-1-carboxylate → H2O + O-Succinylbenzoate  (cytosol)
   Genes: WP_085994467.1

96. O-succinylbenzoate-CoA ligase (SUCBZL), EC 6.2.1.26
   ATP + CoA + O-Succinylbenzoate → AMP + Diphosphate + O-Succinylbenzoyl-CoA  (cytosol)
   Genes: WP_085994398.1

97. 1,4-dihydroxy-2-napthoyl-CoA synthase (DHNCOAS)
   H+ + O-Succinylbenzoyl-CoA → 1,4-dihydroxy-2-napthoyl-CoA + H2O  (cytosol)
   Genes: WP_085992229.1

98. 1,4-dihydroxy-2-napthoyl-CoA thioesterase (DHNCOAT)
   1,4-dihydroxy-2-napthoyl-CoA + H2O → CoA + 1,4-Dihydroxy-2-naphthoate + H+  (cytosol)
   Genes: WP_085992103.1

99. Naphthoate synthase (NPHS), EC 4.1.3.36
   O-Succinylbenzoyl-CoA → CoA + 1,4-Dihydroxy-2-naphthoate  (cytosol)
   Genes: WP_085991498.1 or WP_085992229.1

100. Iron-sulfur cluster damage (peroxide, spontaneous) (FESD1s)
   2 [4Fe-4S] iron-sulfur cluster + 2 H+ + Hydrogen peroxide → 2 [3Fe-4S] damaged iron-sulfur cluster + 2 Fe3+ + 2 H2O  (cytosol)
   Genes: none (spontaneous)

101. Iron-sulfur cluster repair (FESR)
   [3Fe-4S] damaged iron-sulfur cluster + Fe2+ → [4Fe-4S] iron-sulfur cluster  (cytosol)
   Genes: WP_085993273.1